Valine, leucine and isoleucine degradation in Pseudomonas knackmussii B13
Subsystem of KBase model GCF_000689415.1, a genome-scale metabolic model of Pseudomonas knackmussii B13. It holds 24 reactions and 46 genes.
The model file names no subsystems; reactions are grouped by the subsystem or pathway that their identifiers have in BiGG, VMH, KEGG or MetaCyc, so a group may be only a fragment of its pathway.

- NAD + 2-methyl-3-hydroxy-butyryl-CoA <-> NADH + H+ + 2-Methylacetoacetyl-CoA in the cytosol. (2S,3S)-3-hydroxy-2-methylbutanoyl-CoA:NAD+ oxidoreductase (EC 1.1.1.178, 1.1.1.35), encoded by PKB_RS28425 and PKB_RS15405 and PKB_RS20640 and PKB_RS00220 and PKB_RS09455 and PKB_RS27220 and PKB_RS00245 and PKB_RS18685.
- Acetyl-CoA + Propionyl-CoA <-> CoA + 2-Methylacetoacetyl-CoA in the cytosol. acetyl-CoA:propanoyl-CoA 2-C-acetyltransferase (EC 2.3.1.16, 2.3.1.9), encoded by PKB_RS19655 and PKB_RS20915 and PKB_RS22915 and PKB_RS15540 and PKB_RS13975 and PKB_RS09450 and PKB_RS15400 and PKB_RS25170 and PKB_RS18680 and PKB_RS24395 and PKB_RS20980.
- Dihydrolipoamide + Isobutyryl-CoA <-> CoA + S-(2-Methylpropionyl)-dihydrolipoamide in the cytosol. 2-methylpropanoyl-CoA:enzyme N6-(dihydrolipoyl)lysine S-(2-methylpropanoyl)transferase (EC 2.3.1.168), encoded by PKB_RS14015.
- Lipoamide + 2-Methyl-1-hydroxypropyl-TPP <-> TPP + S-(2-Methylpropionyl)-dihydrolipoamide in the cytosol. rxn07431 (EC 1.2.4.4), encoded by PKB_RS14010 and PKB_RS14005.
- TPP + H+ + 3MOP -> CO2 + 2-Methyl-1-hydroxybutyl-TPP in the cytosol. rxn07434 (EC 1.2.4.4), encoded by PKB_RS14010 and PKB_RS14005.
- Lipoamide + 2-Methyl-1-hydroxybutyl-TPP <-> TPP + S-(2-Methylbutanoyl)-dihydrolipoamide-E in the cytosol. rxn07435 (EC 1.2.4.4), encoded by PKB_RS14010 and PKB_RS14005.
- Lipoamide + 3-Methyl-1-hydroxybutyl-TPP <-> TPP + S-(3-Methylbutanoyl)-dihydrolipoamide-E in the cytosol. rxn07433 (EC 1.2.4.4), encoded by PKB_RS14010 and PKB_RS14005.
- TPP + H+ + 3-Methyl-2-oxobutanoate -> CO2 + 2-Methyl-1-hydroxypropyl-TPP in the cytosol. rxn07430 (EC 1.2.4.4), encoded by PKB_RS14010 and PKB_RS14005.
- TPP + H+ + 4MOP <-> CO2 + 3-Methyl-1-hydroxybutyl-TPP in the cytosol. rxn07432 (EC 1.2.4.4), encoded by PKB_RS14010 and PKB_RS14005.
- Dihydrolipoamide + Isovaleryl-CoA <-> CoA + S-(3-Methylbutanoyl)-dihydrolipoamide-E in the cytosol. 3-methylbutanoyl-CoA:enzyme N6-(dihydrolipoyl)lysine S-(3-methylbutanoyl)transferase (EC 2.3.1.168), encoded by PKB_RS14015.
- Dihydrolipoamide + 2-Methylbutyryl-CoA <-> CoA + S-(2-Methylbutanoyl)-dihydrolipoamide-E in the cytosol. (S)-2-methylbutanoyl-CoA:enzyme N6-(dihydrolipoyl)lysine S-(2-methylbutanoyl)transferase (EC 2.3.1.168), encoded by PKB_RS14015.
- HMG-CoA <-> H2O + 3-Methylglutaconyl-CoA in the cytosol. (S)-3-Hydroxy-3-methylglutaryl-CoA hydro-lyase (trans-3-methylglutaconyl-CoA-forming) (EC 4.2.1.18), encoded by PKB_RS14470.
- ATP + H2CO3 + Dimethylacryloyl-CoA <-> ADP + Phosphate + H+ + 3-Methylglutaconyl-CoA in the cytosol. 3-Methylcrotonoyl-CoA:carbon-dioxide ligase (ADP-forming) (EC 6.4.1.4), encoded by PKB_RS14475 or PKB_RS14465.
- 2-Oxoglutarate + L-Isoleucine <-> L-Glutamate + 3MOP in the cytosol. L-Isoleucine:2-oxoglutarate aminotransferase (EC 2.6.1.42), encoded by PKB_RS26205.
- 2-Oxoglutarate + L-Valine <-> L-Glutamate + 3-Methyl-2-oxobutanoate in the cytosol. L-Valine:2-oxoglutarate aminotransferase (EC 2.6.1.42, 2.6.1.6), encoded by PKB_RS26205.
- 2-Oxoglutarate + L-Leucine <-> L-Glutamate + 4MOP in the cytosol. L-Leucine:2-oxoglutarate aminotransferase (EC 2.6.1.42, 2.6.1.6, 2.6.1.67), encoded by PKB_RS26205.
- H2O + NAD + L-Leucine <-> NADH + NH3 + H+ + 4MOP in the cytosol. L-leucine:NAD+ oxidoreductase(deaminating) (EC 1.4.1.9), encoded by PKB_RS04600.
- H2O + NAD + L-Valine <-> NADH + NH3 + H+ + 3-Methyl-2-oxobutanoate in the cytosol. L-Valine:NAD+ oxidoreductase(deaminating) (EC 1.4.1.-, 1.4.1.23, 1.4.1.9), encoded by PKB_RS04600.
- H2O + Methacrylyl-CoA <-> (S)-3-Hydroxyisobutyryl-CoA in the cytosol. (S)-3-Hydroxyisobutyryl-CoA hydro-lyase (EC 4.2.1.17), encoded by (PKB_RS09870 and PKB_RS20640) or (PKB_RS22700 and PKB_RS04530 and PKB_RS00590 and PKB_RS20995 and PKB_RS05845 and PKB_RS27220 and PKB_RS21005 and PKB_RS00245 and PKB_RS18685).
- H2O + (S)-3-Hydroxyisobutyryl-CoA -> CoA + H+ + 3-Hydroxyisobutyrate in the cytosol. (S)-3-Hydroxyisobutyryl-CoA hydrolase (EC 3.1.2.4), encoded by PKB_RS20645.
- 2-methyl-3-hydroxy-butyryl-CoA <-> H2O + Tiglyl-CoA in the cytosol. (2S,3S)-3-Hydroxy-2-methylbutanoyl-CoA hydro-liase (EC 4.2.1.17), encoded by (PKB_RS22700 and PKB_RS04530 and PKB_RS00590 and PKB_RS20995 and PKB_RS05845 and PKB_RS27220 and PKB_RS21005 and PKB_RS00245 and PKB_RS18685) or (PKB_RS20640 and PKB_RS09455).
- FADH2 + Tiglyl-CoA -> FAD + H+ + 2-Methylbutyryl-CoA in the cytosol. Branched-chain acyl-CoA dehydrogenase (EC 1.3.99.12), encoded by PKB_RS20635 or (PKB_RS21600 and PKB_RS26115 and PKB_RS07585 and PKB_RS26120).
- FADH2 + Dimethylacryloyl-CoA -> FAD + H+ + Isovaleryl-CoA in the cytosol. 3-Methylbutanoyl-CoA:(acceptor) 2,3-oxidoreductase (EC 1.3.8.4, 1.3.99.10, 1.3.99.3), encoded by PKB_RS14460.
- L-Alanine + 3-Oxo-2-methylpropanoate <-> Pyruvate + L-3-Amino-isobutyrate in the cytosol. L-Alanine:3-oxopropanoate aminotransferase (EC 2.6.1.18), encoded by PKB_RS00870 and PKB_RS11895 and PKB_RS00555 and PKB_RS27540 and PKB_RS28295.

Genes: PKB_RS14010, PKB_RS14005, PKB_RS20645, PKB_RS20635, PKB_RS21600, PKB_RS26115, PKB_RS07585, PKB_RS26120, PKB_RS28425, PKB_RS15405, PKB_RS20640, PKB_RS00220, PKB_RS09455, PKB_RS27220, PKB_RS00245, PKB_RS18685, PKB_RS14015, PKB_RS14470, PKB_RS26205, PKB_RS04600, PKB_RS09870, PKB_RS22700, PKB_RS04530, PKB_RS00590, PKB_RS20995, PKB_RS05845, PKB_RS21005, PKB_RS14460, PKB_RS00870, PKB_RS11895, PKB_RS00555, PKB_RS27540, PKB_RS28295, PKB_RS14475, PKB_RS14465, PKB_RS19655, PKB_RS20915, PKB_RS22915, PKB_RS15540, PKB_RS13975, PKB_RS09450, PKB_RS15400, PKB_RS25170, PKB_RS18680, PKB_RS24395, PKB_RS20980